Target: Mks1
Organism: Mus musculus (translated from human by orthology)
Evidence: text mining, prediction, high-throughput screens or automatic expansion of pathway diagrams; not curated as such by hand
Identifier: Q5SW45
Protein name: Tectonic-like complex member MKS1

Text-mined or predicted regulation:
1. Transcription factors without a cited paper, each regulates transcription of Mks1: Cebpa, Ctcf, E2f4, Egr1, Ets1, Fos, Mitf [PAZAR, DoRothEA confidence D]; Pax5 [ENCODE-proximal]